MapMan bin: Multi-process regulation > UPR (Unfolded Protein Response) signalling
Species: Oryza sativa ssp. japonica
Database: MapMan bin assignment (PLAZA 5.0)
Identifier: 27.11
Parent bin: Multi-process regulation
Child terms with annotated genes: Multi-process regulation > UPR (Unfolded Protein Response) signalling > IRE1-bZIP60 pathway (20); Multi-process regulation > UPR (Unfolded Protein Response) signalling > S1P/S2P-bZIP17/28 pathway (6)

Multi-process regulation > UPR (Unfolded Protein Response) signalling > IRE1-bZIP60 pathway (20):
- LOC107277099 (uncharacterized LOC107277099)
- LOC107277643 (uncharacterized LOC107277643)
- LOC107278592 (uncharacterized protein At5g01610)
- LOC4325376 (uncharacterized LOC4325376)
- LOC4325559 (uncharacterized LOC4325559)
- LOC4341223 (uncharacterized LOC4341223)
- LOC4341554 (bZIP transcription factor 50-like)
- LOC4342263 (uncharacterized LOC4342263)
- LOC4342272 (uncharacterized protein At5g01610)
- LOC4342273 (uncharacterized protein At5g01610)
- LOC4342274 (uncharacterized protein At5g01610)
- LOC4343198 (serine/threonine-protein kinase/endoribonuclease IRE1-like)
- LOC4344086 (bZIP transcription factor 60-like)
- LOC4350840 (uncharacterized protein At5g01610)
- LOC4350841 (uncharacterized protein At5g01610)
- LOC4351128 (uncharacterized LOC4351128)
- LOC4352535 (uncharacterized LOC4352535)
- LOC9267105 (uncharacterized protein At5g01610)
- LOC9268981 (uncharacterized protein At5g01610)
- Os11g0595000

Multi-process regulation > UPR (Unfolded Protein Response) signalling > S1P/S2P-bZIP17/28 pathway (6):
- LOC4344086 (bZIP transcription factor 60-like)
- BZIP39 (bZIP transcription factor 39-like)
- LOC4340224 (subtilisin-like protease SBT6.1)
- LOC4324173 (membrane-bound transcription factor site-2 protease homolog)
- LOC4328013 (BAG family molecular chaperone regulator 7)
- LOC4339855 (BAG family molecular chaperone regulator 7)
